# LOC103862348 targets (part 2 of 2)

Organism: Brassica rapa
Source: PlantRegMap

Genes with the motif in their promoter, continued:
LOC103871069, LOC103864256, LOC103845072, LOC103833399, LOC103855944, LOC103873870, LOC103866783, LOC103866446, LOC103850584, LOC103842065, LOC103844958, LOC103829587, TRNAC-GCA, LOC103837571, TRNAA-UGC, LOC103833325, LOC103866672, LOC103855840, LOC103874301, LOC103873221, LOC103864215, LOC103854912, LOC103866817, LOC103838946, LOC103829942,
LOC103837868, LOC103858310, LOC103853240, LOC103846022, LOC103867155, LOC103864465, LOC103845805, LOC103864672, LOC103844015, TRNASTOP-CUA, LOC103870837, LOC103868237, LOC103856302, LOC103851512, LOC103865863, LOC103864869, LOC103850857, LOC103863625, LOC103855847, LOC103868259, LOC103847552, LOC103846258, LOC103843027, LOC103870305, LOC103839198,
LOC103845710, LOC103848535, LOC103870661, LOC103861055, LOC103831442, LOC103867503, LOC103873979, LOC103830986, LOC103872785, LOC103872566, LOC103831849, LOC103838345, LOC103861911, LOC103843447, LOC103842298, LOC103851455, LOC103849056, LOC103848908, LOC103864310, LOC103873879, LOC103851874, LOC103868078, LOC103832839, LOC103855860, LOC103831537,
LOC103856493, LOC103854863, LOC103827526, LOC103869034, LOC103848094, LOC103861510, LOC103851412, LOC103851069, LOC103851953, LOC103838502, LOC103846141, LOC103847452, LOC103852584, LOC103847515, LOC103845707, LOC103851196, LOC103830759, LOC103852278, LOC103873755, LOC103875372, LOC103827890, LOC103844196, LOC103853551, LOC103863834, LOC103831756,
LOC103853831, LOC103841148, LOC103854554, LOC103873595, LOC103850648, LOC103851800, LOC103839539, LOC103832397, LOC103869929, LOC103866383, LOC103862766, LOC103831409, LOC103846583, LOC103848278, LOC103860777, LOC103868926, LOC103840670, LOC103870308, LOC103868498, LOC103856952, LOC103836205, LOC103843557, LOC103870544, LOC103835933, LOC103847524,
LOC103843500, LOC103846844, LOC103859500, LOC103855991, LOC103844170, LOC103845916, LOC103837321, LOC103847268, LOC103832837, LOC103827573, LOC103831007, LOC103861735, LOC103859086, LOC103842282, LOC103842498, LOC103869007, LOC103869709, LOC103866988, LOC103869103, TRNAH-GUG, LOC103859759, LOC103860749, LOC103870253, LOC103830467, LOC103828995,
LOC103833194, LOC103830834, LOC103839367, LOC103844351, LOC103872047, LOC103872617, LOC103871349, LOC103830735, LOC103842862, LOC103831925, LOC103860950, LOC103846099, LOC103831544, LOC103832949, LOC103841734, LOC103840022, LOC103874533, LOC103866501, LOC103831080, LOC103863944, LOC103834112, LOC103866814, LOC103842759, LOC103834020, LOC103872338,
LOC103859835, LOC103848188, LOC103858915, LOC103856304, LOC103830093, LOC103831961, LOC103871750, TRNAA-AGC, LOC103843186, LOC103830762, LOC103874343, LOC103834270, LOC103868936, LOC103872208, LOC103861074, LOC103834686, LOC103858160, LOC103852909, LOC103868431, LOC103867720, LOC103873568, LOC103843633, LOC103846299, LOC103831155, LOC103844206,
LOC103832276, LOC103847483, LOC103848213, LOC103864563, LOC103841026, LOC103867525, LOC103861859, LOC103829119, LOC103856383, LOC103870196, LOC103866532, LOC103869531, LOC103850612, LOC103827973, LOC103850296, LOC103843593, LOC103866309, LOC103863604, LOC103870662, LOC103862009, LOC103842046, LOC103846600, LOC103840570, LOC103842981, LOC103842054,
LOC103865422, LOC103847152, LOC103842278, LOC103830450, LOC103864743, LOC103840621, LOC103856121, LOC103872735, LOC103854318, LOC103835209, LOC103849071, LOC103827885, LOC103865819, LOC103848663, LOC103875190, LOC103841652, LOC103850981, LOC103866907, LOC103828239, LOC103869626, LOC103860528, LOC103845071, LOC103831899, LOC103849773, LOC103841232,
LOC103849292, LOC103830856, LOC103838240, LOC103828752, LOC103844845, LOC103842778, LOC103844921, LOC103866572, LOC103866853, LOC103871022, LOC103864558, LOC103874351, LOC103834234, LOC103835147, LOC103874445, LOC103843674, LOC103871577, LOC103852991, LOC103845117, LOC103856315, LOC103846331, LOC103840646, LOC103847085, LOC103847980, LOC103839052,
LOC103872390, LOC103856689, LOC103863681, LOC103832480, LOC103842499, LOC103841986, LOC103832101, LOC103851228, LOC103834332, LOC103849596, LOC103861107, LOC103831704, LOC103865799, LOC103871070, LOC103831094, LOC103837776, LOC103843422, LOC103845700, LOC103842716, LOC103862272, LOC103843535, LOC103845618, LOC103839731, LOC103841557, LOC103838812,
LOC103840369, LOC103830141, LOC103851737, LOC103834230, LOC103832365, LOC103840891, LOC103871868, LOC103833088, LOC103838853, LOC103842082, LOC103829112, LOC103851798, LOC103865658, LOC103846192, LOC103846694, LOC103861600, LOC103872024, LOC103865051, LOC103846900, LOC103827606, LOC103860330, LOC103850545, LOC103865389, LOC103841927, LOC103857499,
LOC103851856, LOC103872142, LOC103829556, LOC103844636, LOC103844523, LOC103836897, LOC103831049, LOC103856750, LOC103854771, LOC103841143, LOC103859125, LOC103852725, LOC103871222, LOC103872123, LOC103858515, LOC103837413, LOC103841933, LOC103866106, LOC103844756, LOC103846389, LOC103856785, LOC103857698, LOC103833994, LOC103869482, LOC103840219,
LOC103854808, LOC103871585, LOC103859481, LOC103839622, LOC103872827, LOC103862490, LOC103838069, LOC103860007, LOC103855724, LOC103838956, LOC103874743, LOC103841080, LOC103854243, LOC103869122, LOC103873833, LOC103830278, LOC103842061, LOC103872129, LOC103860438, LOC103863044, LOC103856291, LOC103852348, LOC103852577, TRNAA-CGC, LOC103837976,
LOC103845272, LOC103867839, LOC103834312, LOC103864187, LOC103849829, LOC103861118, LOC103869796, LOC103868982, LOC103857686, LOC103846690, LOC103854435, LOC103862768, LOC103863807, LOC103846584, LOC103836924, LOC103870063, LOC103868902, LOC103866875, LOC103865828, LOC103862637, LOC103861214, LOC103850396, LOC103838373, LOC103865786, LOC103847418,
LOC103871669, LOC103834372, LOC103864054, LOC103851636, LOC103835899, LOC103859770, LOC103868987, LOC103851514, LOC103841482, LOC103858415, LOC103841587, LOC103875075, LOC103869918, LOC103842358, LOC103850610, LOC103861799, LOC103864778, LOC103841286, LOC103841308, LOC103835398, LOC103862412, LOC103842294, LOC103856880, LOC103839366, LOC103872613,
LOC103847086, LOC103841773, LOC103840535, LOC103838959, LOC103862015, LOC103853218, LOC103852171, LOC103869852, LOC103875395, LOC103832145, LOC103870658, LOC103874487, LOC103851194, LOC103849467, LOC103854797, LOC103858984, LOC103837369, LOC103836202, LOC103838555, LOC103851114, LOC103851724, LOC103854470, LOC103855135, LOC103830365, LOC103833955,
LOC103835800, LOC103859102, LOC103838370, LOC103841935, LOC103872053, LOC103864851, LOC103863853, LOC103830987, LOC103859752, LOC103853754, LOC103830052, LOC103866117, LOC103843816, LOC103852375, LOC103866103, LOC103873452, LOC103839436, LOC103859417, LOC103862969, LOC103859040, LOC103851934, LOC103854186, LOC103839661, LOC103853508, LOC103829841,
LOC103869821, LOC103850780, LOC103856249, LOC103832118, LOC103850158, LOC103847121, LOC103835339, LOC103843515, LOC103854585, LOC103832539, LOC103875084, LOC103850620, LOC103836066, LOC103865927, LOC103834113, LOC103862844, LOC103867103, LOC103842696, LOC103842872, LOC103872171, LOC103873528, LOC103842833, LOC103847555, LOC103852164, LOC103873001,
LOC103847576, LOC103854514, LOC103853829, LOC103827735, LOC103836587, LOC103869240, LOC103830329, LOC103832566, LOC103834658, LOC103874560, LOC103866495, LOC103860778, LOC103844103, LOC103862830, LOC103847258, LOC103870959, LOC103832189, LOC103862853, LOC103874523, LOC103849417, LOC103845327, LOC103829125, LOC103873993, LOC103870973, LOC103828787,
LOC103851462, LOC103867518, LOC103872079, LOC103855455, LOC103834426, LOC103854862, LOC103840514, LOC103858689, LOC103842248, LOC103875287, LOC103840096, LOC103861470, LOC103867175, LOC103873675, LOC103830654, LOC103829425, LOC103838263, LOC103840723, LOC103837738, LOC103868390, LOC103857361, LOC103830448, LOC103866030, LOC103867559, LOC103843815,
LOC103827748, LOC103860812, LOC103855867, LOC103833628, LOC103845248, LOC103855901, LOC103872909, LOC103828733, LOC103873310, LOC103832350, LOC103828561, LOC103857555, LOC103863267, LOC103852153, LOC103870608, LOC103867628, LOC103829151, LOC103859132, LOC103852532, LOC103858112, LOC103868954, LOC103859725, LOC103836085, LOC103831507, LOC103836198,
LOC103847749, LOC103864853, LOC103860771, LOC103873276, LOC103866697, LOC103860286, LOC103839574, LOC103852176, LOC103839189, LOC103865589, LOC103863124, LOC103842832, LOC103874225, LOC103845810, LOC103830261, LOC103868208, LOC103844751, LOC103842588, LOC103830281, LOC103868290, LOC103873003, LOC103853865, LOC103870976, LOC103832847, LOC103858577,
LOC103848731, LOC103868513, LOC103850836, LOC103846753, LOC103835855, LOC103834090, LOC103849040, LOC103845250, LOC103869485, LOC103868911, LOC103853457, LOC103836983, LOC103872124, LOC103837923, LOC103854423, LOC103833663, LOC103832066, LOC103828730, LOC103866785, LOC103836893, LOC103869719, LOC103861747, LOC103849809, LOC103832461, LOC103845826,
LOC103865978, LOC103868152, LOC103853859, LOC103871833, LOC103852060, LOC103831683, LOC103858704, LOC103832270, LOC103857745, LOC103850602, LOC103834191, LOC103867469, LOC103834105, LOC103840527, LOC103865477, LOC103866559, LOC103848593, LOC103857221, LOC103840190, LOC103832540, LOC103828513, LOC103828507, LOC103841628, LOC103863425, LOC103872539,
LOC103844890, LOC103856511, LOC103861244, LOC103866200, LOC103868950, LOC103839029, LOC103865936, LOC103831920, LOC103873994, LOC103843630, LOC103854353, LOC103841284, LOC103856575, LOC103829828, LOC103870152, LOC103858470, LOC103857896, LOC103833675, LOC103833388, LOC103858405, LOC103856545, LOC103861705, TRNAR-CCU, LOC103862001, LOC103868925,
LOC103840210, LOC103863311, LOC103841360, LOC103871263, LOC103830444, LOC103854583, LOC103869601, LOC103844642, LOC103842773, LOC103836686, LOC103854370, LOC103827514, LOC103867038, LOC103856430, LOC103863374, LOC103849936, LOC103843518, LOC103838238, LOC103846367, LOC103841785, LOC103854276, LOC103837845, LOC103870345, LOC103858136, LOC103846859,
LOC103828895, LOC103844608, LOC103841705, LOC103834044, LOC103834476, LOC103850653, LOC103873463, LOC103829910, LOC103860562, LOC103872233, LOC103869412, LOC103860536, LOC103838230, LOC103831658, LOC103837134, LOC103864160, LOC103850676, LOC103840724, LOC103861382, LOC103857243, LOC103859761, LOC103831682, LOC103837525, LOC103853752, LOC103848504,
LOC103833420, LOC103859696, LOC103867272, LOC103852377, LOC103852343, LOC103864699, LOC103858885, LOC103867629, LOC103834721, LOC103853229, LOC103867727, LOC103851552, LOC103875394, LOC103855793, LOC103862963, LOC103837277, LOC103840630, LOC103864292, LOC103850920, LOC103846520, LOC103836951, LOC103841131, LOC103836994, LOC103845892, LOC103874045,
LOC103838459, LOC103833164, LOC103857242, LOC103829574, LOC103857707, LOC103840066, LOC103850226, TRNAE-CUC, LOC103837721, LOC103830271, LOC103858114, LOC103846822, LOC103864440, LOC103874566, LOC103862659, LOC103847187, LOC103863507, LOC103831367, LOC103874059, LOC103856264, LOC103851298, LOC103838227, LOC103847462, LOC103867174, LOC103854489,
LOC103849639, LOC103870533, LOC103847161, LOC103851269, LOC103846641, LOC103838896, LOC103866795, LOC103849863, LOC103850180, LOC103870294, LOC103869377, LOC103855458, LOC103847623, LOC103873852, LOC103855544, LOC103862970, LOC103860407, LOC103855275, LOC103841818, LOC103835301, LOC103859439, LOC103851799, LOC103846948, LOC103845623, LOC103842333,
LOC103872548, LOC103870666, LOC103870942, LOC103845944, LOC103859834, LOC103860657, LOC103847417, LOC103856826, LOC103857321, LOC103863874, LOC103835558, LOC103860458, LOC103834156, LOC103841661, LOC103847508, LOC103874624, LOC103855713, LOC103830373, LOC103850966, LOC103834396, LOC103874048, LOC103841079, LOC103855327, LOC103838908, LOC103860803,
LOC103869215, LOC103859205, LOC103840945, LOC103836464, LOC103869093, LOC103872715, LOC103852380, LOC103846476, LOC103871591, LOC103830210, LOC103840607, LOC103829077, LOC103862208, LOC103828437, LOC103872275, LOC103859413, LOC103828051, LOC103859418, LOC103860312, LOC103849690, LOC103854303, LOC103848477, LOC103856301, LOC103837459, LOC103860558,
LOC103836324, LOC103843666, LOC103852024, LOC103863245, LOC103846430, LOC103856377, LOC103859682, LOC103854005, LOC103845003, LOC103869284, LOC103847090, LOC103869265, LOC103831639, LOC103852714, LOC103859887, LOC103868607, LOC103872117, LOC103868719, LOC103844677, LOC103846119, LOC103857146, LOC103837029, LOC103847690, LOC103855542, LOC103846528,
LOC103853543, LOC103834014, LOC103847861, LOC103857607, LOC103837515, LOC103860656, LOC103842348, LOC103836853, LOC103855756, LOC103872038, LOC103834111, LOC103874423, LOC103848947, LOC103855882, LOC103831508, LOC103829397, LOC103837613, LOC103830065, LOC103839476, LOC103829164, LOC103844070, LOC103834620, LOC103871628, LOC103831316, LOC103852780,
LOC103874926, LOC103849253, LOC103852010, LOC103856378, LOC103860151, LOC103870806, LOC103839903, LOC103831793, LOC103832342, TRNAG-GCC, LOC103842508, LOC103864688, LOC103839723, LOC103848862, LOC103860716, LOC103845100, LOC103844595, LOC103835634, LOC103859067, LOC103857554, LOC103836729, LOC103847420, LOC103832353, LOC103869547, LOC103867589,
LOC103841216, LOC103834984, LOC103874921, LOC103858341, LOC103866620, LOC103849269, LOC103858333, LOC103870876, LOC103870894, LOC103866538, LOC103851184, LOC103828635, LOC103873768, LOC103859438, LOC103865315, LOC103866252, LOC103854137, LOC103851432, LOC103829012, LOC103846289, LOC103840391, LOC103845270, LOC103862163, LOC103861980, LOC103832354,
LOC103850233, LOC103853700, LOC103853871, LOC103863384, LOC103844776, LOC103855926, LOC103869578, LOC103842935, LOC103834589, LOC103854436, LOC103866897, LOC103830628, LOC103833876, LOC103845415, LOC103828201, LOC103849767, LOC103845602, LOC103850895, LOC103844555, LOC103854442, LOC103857595, LOC103849055, LOC103850356, LOC103842178, LOC103843639,
LOC103862903, LOC103862159, LOC103864994, LOC103838294, LOC103834778, LOC103850402, LOC103856010, LOC103249150, LOC103837632, LOC103873848, LOC103841311, LOC103855255, LOC103848886, LOC103841829, LOC103868307, LOC103837904, LOC103841367, LOC103855984, LOC103870087, LOC103837077, LOC103836508, LOC103870852, LOC103828103, LOC103831863, LOC103833414,
LOC103843700, LOC103850798, LOC103849211, LOC103871373, LOC103873863, LOC103835303, TRNAG-UCC, LOC103840472, LOC103869897, LOC103841689, LOC103833805, LOC103830386, LOC103842361, LOC103842503, LOC103833190, LOC103845235, LOC103863796, LOC103841579, LOC103865249, LOC103830968, LOC103845343, LOC103870353, LOC103842108, LOC103842255, LOC103845511,
LOC103874337, LOC103868969, LOC103851531, LOC103869740, LOC103842092, LOC103859327, LOC103829396, LOC103868500, LOC103840347, LOC103853266, LOC103836590, LOC103874316, LOC103853737, LOC103865500, LOC103837155, LOC103839325, LOC103864265, LOC103868382, LOC103852856, LOC103858887, LOC103833554, LOC103865991, LOC103854524, LOC103850902, LOC103869567,
LOC103847419, LOC103856312, LOC103844582, LOC103847586, LOC103829928, LOC103849859, LOC103864255, LOC103842190, LOC103842913, LOC103828997, LOC103846702, LOC103857578, LOC103864750, LOC103858246, LOC103842715, LOC103850961, LOC103867502, LOC103846285, LOC103873058, LOC103846800, LOC103850454, LOC103867519, LOC103870888, LOC103858863, LOC103845416,
LOC103865677, LOC103839324, LOC103829636, LOC103855258, LOC103857201, LOC103874510, LOC103842244, LOC103851028, LOC103831595, LOC103842707, LOC103859863, LOC103842541, LOC103871823, LOC103866694, LOC103860081, LOC103852067, LOC103833905, LOC103862420, LOC103866362, LOC103864383, LOC103830351, LOC103845047, LOC103840263, LOC103848523, LOC103861737,
LOC103864339, LOC103839604, LOC103843691, LOC103870208, LOC103861641, LOC103837320, LOC103858108, LOC103873188, LOC103859320, LOC103863545, LOC103854496, LOC103840171, LOC103855399, LOC103864305, LOC103870130, LOC103842317, LOC103844234, LOC103844283, LOC103837550, LOC103868649, LOC103844063, LOC103856721, LOC103849775, LOC103844560, LOC103843720,
LOC103840509, LOC103847225, LOC103859109, LOC103859238, LOC103827835, LOC103848939, LOC103835997, LOC103846643, LOC103871408, LOC103833413, LOC103852823, LOC103847190, LOC103855799, LOC103851933, LOC103866712, LOC103874914, LOC103861619, LOC103873229, LOC103858600, LOC103870023, LOC103832226, LOC103836297, LOC103871526, LOC103863623, LOC103858653,
LOC103873902, LOC103846256, LOC103858613, LOC103874353, LOC103866593, LOC103863952, LOC103851742, LOC103829960, LOC103843497, LOC103861113, LOC103875454, LOC103871418, LOC103831113, LOC103839464, LOC103868793, LOC103843649, LOC103841214, LOC103854703, LOC103839619, LOC103872745, LOC103845875, LOC103857198, LOC103873049, LOC103863727, LOC103827676,
LOC103827650, LOC103865559, LOC103828105, LOC103857487, LOC103832474, LOC103842416, LOC103836977, LOC103850621, LOC103836440, LOC103873881, LOC103843692, LOC103845791, LOC103838851, LOC103838125, LOC103830178, LOC103841554, LOC103863563, LOC103842865, LOC103855268, LOC103867308, LOC103829518, LOC103870365, LOC103855517, LOC103842595, LOC103853559,
LOC103829527, LOC103872473, LOC103854317, LOC103856599, LOC103831424, LOC103841749, LOC103873827, LOC103837370, LOC103871068, LOC103871480, LOC103847360, LOC103850962, LOC103857732, LOC103832457, LOC103853336, LOC103831307, LOC103838256, LOC103840211, LOC103838958, LOC103863427, LOC103854350, LOC103867435, LOC103855841, LOC103869884, LOC103841081,
LOC103844789, LOC103870384
